L-serine biosynthesis in Cynoglossus semilaevis

Class: Amino-acid biosynthesis. Proteins placed by automatic annotation (unreviewed entries).

Sub-pathway: L-serine from 3-phospho-D-glycerate
Step 1 of 3: phosphoglycerate dehydrogenase (EC 1.1.1.95). Genes: ENSCSEG00000011584.1 (A0A3P8W0E6)
  (2R)-3-phosphoglycerate + NAD(+) = 3-phosphooxypyruvate + NADH + H(+) [RHEA:12641]
Step 2 of 3: phosphoserine transaminase (EC 2.6.1.52). Genes: ENSCSEG00000007305.1 (A0A3P8VAZ8)
  O-phospho-L-serine + 2-oxoglutarate = 3-phosphooxypyruvate + L-glutamate [RHEA:14329]
Step 2 of 3: phosphoserine transaminase (EC 2.6.1.52). Genes: ENSCSEG00000007305.1 (A0A3P8VFZ5)
  O-phospho-L-serine + 2-oxoglutarate = 3-phosphooxypyruvate + L-glutamate [RHEA:14329]
  4-(phosphooxy)-L-threonine + 2-oxoglutarate = (R)-3-hydroxy-2-oxo-4-phosphooxybutanoate + L-glutamate [RHEA:16573]
Step 3 of 3: phosphoserine phosphatase (EC 3.1.3.3). Genes: ENSCSEG00000009732.1 (A0A3P8VLI6)
  O-phospho-D-serine + H2O = D-serine + phosphate [RHEA:24873]
  O-phospho-L-serine + H2O = L-serine + phosphate [RHEA:21208]
